A KEGG organism pathway
Organism: Delftia lacustris (Prokaryotes > Bacteria > Betaproteobacteria > Delftia)
Projected from a reference pathway through KEGG orthologs, so not all of it need apply to this organism.

Genes:
- mutS (I6G47_12830): DNA mismatch repair protein MutS [K03555]
- mutL (I6G47_30370): DNA mismatch repair endonuclease MutL [K03572]
- I6G47_05305: ATP-dependent helicase [K03657; EC 5.6.2.4]
- I6G47_29255: UvrD-helicase domain-containing protein [K03657; EC 5.6.2.4]
- sbcB (I6G47_06465): exodeoxyribonuclease I [K01141; EC 3.1.11.1]
- xseA (I6G47_06200): exodeoxyribonuclease VII large subunit [K03601; EC 3.1.11.6]
- xseB (I6G47_13000): exodeoxyribonuclease VII small subunit [K03602; EC 3.1.11.6]
- recJ (I6G47_28860): single-stranded-DNA-specific exonuclease RecJ [K07462; EC 3.1.-.-]
- I6G47_03460: single-stranded DNA-binding protein [K03111]
- ssb (I6G47_20545): single-stranded DNA-binding protein [K03111]
- ssb (I6G47_32440): single-stranded DNA-binding protein [K03111]
- dnaE (I6G47_06485): DNA polymerase III subunit alpha [K02337; EC 2.7.7.7]
- I6G47_21750: DNA polymerase III subunit beta [K02338; EC 2.7.7.7]
- dnaX (I6G47_31565): DNA polymerase III subunit gamma/tau [K02343; EC 2.7.7.7]
- I6G47_21455: DNA polymerase III subunit delta [K02340; EC 2.7.7.7]
- I6G47_06725: DNA polymerase III subunit delta' [K02341; EC 2.7.7.7]
- dnaQ (I6G47_04165): DNA polymerase III subunit epsilon [K02342; EC 2.7.7.7]
- I6G47_22180: 3'-5' exonuclease [K02342; EC 2.7.7.7]
- I6G47_25800: 3'-5' exonuclease [K02342; EC 2.7.7.7]
- I6G47_06295: DNA polymerase III subunit chi [K02339; EC 2.7.7.7]
- ligA (I6G47_06120): NAD-dependent DNA ligase LigA [K01972; EC 6.5.1.2]
- I6G47_09515: DNA adenine methylase [K06223; EC 2.1.1.72]

The pathway described above: Mismatch repair - Delftia lacustris
KEGG pathway dla03430
Class: Genetic Information Processing > Replication and repair

DNA mismatch repair (MMR) is a highly conserved biological pathway that plays a key role in maintaining genomic stability. MMR corrects DNA mismatches generated during DNA replication, thereby preventing mutations from becoming permanent in dividing cells. MMR also suppresses homologous recombination and was recently shown to play a role in DNA damage signaling. Defects in MMR are associated with genome-wide instability, predisposition to certain types of cancer including HNPCC, resistance to certain chemotherapeutic agents, and abnormalities in meiosis and sterility in mammalian systems. The Escherichia coli MMR pathway has been extensively studied and is well characterized. In E. coli, the mismatch-activated MutS-MutL-ATP complex licenses MutH to incise the nearest unmethylated GATC sequence. UvrD and an exonuclease generate a gap. This gap is filled by pol III and DNA ligase. The GATC sites are then methylated by Dam. Several human MMR proteins have been identified based on their homology to E. coli MMR proteins. These include human homologs of MutS and MutL. Although E. coli MutS and MutL proteins are homodimers, human MutS and MutL homologs are heterodimers. The role of hemimethylated dGATC sites as a signal for strand discrimination is not conserved from E. coli to human. Human MMR is presumed to be nick-directed in vivo, and is thought to discriminate daughter and template strands using a strand-specific nick.
